Methylglyoxal degradation in Aspergillus sclerotioniger CBS 115572

Class: Secondary metabolite metabolism. Proteins placed by automatic annotation (unreviewed entries).

Sub-pathway: (R)-lactate from methylglyoxal
Step 1 of 2: lactoylglutathione lyase (EC 4.4.1.5). Genes: BO94DRAFT_385899 (A0A317X5Z2)
  (R)-S-lactoylglutathione = methylglyoxal + glutathione [RHEA:19069]
Step 2 of 2: hydroxyacylglutathione hydrolase (EC 3.1.2.6). Genes: BO94DRAFT_458218 (A0A317XBF2)
  an S-(2-hydroxyacyl)glutathione + H2O = a 2-hydroxy carboxylate + glutathione + H(+) [RHEA:21864]
